Thiamine diphosphate biosynthesis in Haloterrigena turkmenica DSM 5511

Class: Cofactor biosynthesis. Proteins placed by automatic annotation (unreviewed entries).

Sub-pathway: 4-methyl-5-(2-phosphoethyl)-thiazole from 5-(2-hydroxyethyl)-4-methylthiazole
Step 1 of 1: hydroxyethylthiazole kinase (EC 2.7.1.50). Genes: thiM (Htur_0247, D2RU79)
  5-(2-hydroxyethyl)-4-methylthiazole + ATP = 4-methyl-5-(2-phosphooxyethyl)-thiazole + ADP + H(+) [RHEA:24212]

Sub-pathway: thiamine phosphate from 4-amino-2-methyl-5-diphosphomethylpyrimidine and 4-methyl-5-(2-phosphoethyl)-thiazole
Step 1 of 1: thiamine phosphate synthase (EC 2.5.1.3). Genes: thiE (Htur_0246, D2RU78)
  2-[(2R,5Z)-2-carboxy-4-methylthiazol-5(2H)-ylidene]ethyl phosphate + 4-amino-2-methyl-5-(diphosphooxymethyl)pyrimidine + 2 H(+) = thiamine phosphate + CO2 + diphosphate [RHEA:47844]
  2-(2-carboxy-4-methylthiazol-5-yl)ethyl phosphate + 4-amino-2-methyl-5-(diphosphooxymethyl)pyrimidine + 2 H(+) = thiamine phosphate + CO2 + diphosphate [RHEA:47848]
  4-methyl-5-(2-phosphooxyethyl)-thiazole + 4-amino-2-methyl-5-(diphosphooxymethyl)pyrimidine + H(+) = thiamine phosphate + diphosphate [RHEA:22328]

Sub-pathway: thiamine diphosphate from thiamine phosphate
Step 1 of 1: thiamine-phosphate kinase (EC 2.7.4.16). Genes: thiL (Htur_3484, D2RQG9)
  thiamine phosphate + ATP = thiamine diphosphate + ADP [RHEA:15913]

Not placed at a step:
Member: tRNA uracil 4-sulfurtransferase (EC 2.8.1.4). Genes: thiI (Htur_1671, D2RRJ6)
  [ThiI sulfur-carrier protein]-S-sulfanyl-L-cysteine + a uridine in tRNA + 2 reduced [2Fe-2S]-[ferredoxin] + ATP + H(+) = [ThiI sulfur-carrier protein]-L-cysteine + a 4-thiouridine in tRNA + 2 oxidized [2Fe-2S]-[ferredoxin] + AMP + diphosphate [RHEA:24176]
  [ThiS sulfur-carrier protein]-C-terminal Gly-Gly-AMP + S-sulfanyl-L-cysteinyl-[cysteine desulfurase] + AH2 = [ThiS sulfur-carrier protein]-C-terminal-Gly-aminoethanethioate + L-cysteinyl-[cysteine desulfurase] + A + AMP + 2 H(+) [RHEA:43340]
Member: phosphomethylpyrimidine synthase (EC 4.1.99.17). Genes: thiC (Htur_1332, D2RPW1)
  5-amino-1-(5-phospho-beta-D-ribosyl)imidazole + S-adenosyl-L-methionine = 4-amino-2-methyl-5-(phosphooxymethyl)pyrimidine + CO + 5'-deoxyadenosine + formate + L-methionine + 3 H(+) [RHEA:24840]
Member: sulfide-dependent adenosine diphosphate thiazole synthase (EC 2.4.2.59). Genes: thi4 (Htur_1462, D2RQL7)
  hydrogen sulfide + glycine + NAD(+) = ADP-5-ethyl-4-methylthiazole-2-carboxylate + nicotinamide + 3 H2O + H(+) [RHEA:55704]
